Acetoin degradation in Aerophototrophica crusticola

Class: Ketone degradation. Proteins placed by automatic annotation (unreviewed entries).

Other members. Genes: HHL28_07320 (A0A858R6D9)
